Organism: Punica granatum
Source: MapMan bin assignment (PLAZA 5.0)

Genes assigned to this bin (1):
- PGR031G3020

MapMan bin: Chromatin organisation > DNA methylation > RNA-independent DNA methylation > ASI1-AIPP1-EDM2 chromatin silencing regulator complex > component ASI1/IBM2
Identifier: 12.5.2.5.1
Parent bin: Chromatin organisation > DNA methylation > RNA-independent DNA methylation > ASI1-AIPP1-EDM2 chromatin silencing regulator complex
